# Taurine and hypotaurine metabolism - Streptomyces galilaeus
KEGG pathway sgal00430
Organism: Streptomyces galilaeus (Prokaryotes > Bacteria > Actinomycetota > Streptomyces)
The steps and any description are KEGG's general ones. This genome's genes are matched to them by orthology.
Class: Metabolism > Metabolism of other amino acids

Phosphate acetyltransferase-acetate kinase pathway, acetyl-CoA => acetate (module M00579, complete in this genome)
1) Acetyl-CoA <=> Acetyl phosphate. Acetyl-CoA + Orthophosphate <=> CoA + Acetyl phosphate (R00230, EC 2.3.1.8). Catalysed by phosphate acetyltransferase: CP966_25175.
2) Acetyl phosphate <=> Acetate. ATP + Acetate <=> ADP + Acetyl phosphate (R00315, EC 2.7.2.1). Catalysed by acetate kinase: CP966_25170.

Further reactions
* L-Cysteate => Taurine. L-Cysteate <=> Taurine + CO2 (R01682, EC 4.1.1.15). Catalysed by glutamate decarboxylase: CP966_20395.
* 2-Oxoglutarate + Taurine => L-Glutamate + Sulfoacetaldehyde. Taurine + 2-Oxoglutarate <=> Sulfoacetaldehyde + L-Glutamate (R01684, EC 2.6.1.55). Catalysed by taurine---2-oxoglutarate transaminase: CP966_19725.
* L-Glutamate => 2-Oxoglutarate. L-Glutamate + NAD+ + H2O <=> 2-Oxoglutarate + Ammonia + NADH + H+ (R00243, EC 1.4.1.2). Catalysed by glutamate dehydrogenase: CP966_14260.
* Taurine => 5-L-Glutamyl-taurine. (5-L-Glutamyl)-peptide + Taurine <=> Peptide + 5-L-Glutamyl-taurine (R01687, EC 2.3.2.2). Catalysed by gamma-glutamyltranspeptidase / glutathione hydrolase: ggt (CP966_29510), CP966_29575.
* L-Alanine <=> Pyruvate. L-Alanine + NAD+ + H2O <=> Pyruvate + Ammonia + NADH + H+ (R00396, EC 1.4.1.1). Catalysed by alanine dehydrogenase: ald (CP966_07435).
* 3-Sulfino-L-alanine => Hypotaurine. 3-Sulfino-L-alanine <=> Hypotaurine + CO2 (R02466, EC 4.1.1.15). Catalysed by glutamate decarboxylase: CP966_20395.

Modules complete in this genome
* Phosphate acetyltransferase-acetate kinase pathway, acetyl-CoA => acetate (M00579)
